A KEGG organism pathway
Organism: Salimicrobium jeotgali (Prokaryotes > Bacteria > Bacilli > Salimicrobium)
Projected from a reference pathway through KEGG orthologs, so not all of it need apply to this organism.

Genes:
- AAV35_007090: flagellar hook-basal body complex protein FliE [K02408]
- AAV35_007085: flagellar M-ring protein FliF [K02409]
- AAV35_007080: flagellar motor switch protein FliG [K02410]
- AAV35_007075: flagellar assembly protein FliH [K02411]
- AAV35_007070: flagellar protein export ATPase FliI [K02412; EC 7.4.2.8]
- AAV35_007065: flagellar export protein FliJ [K02413]
- AAV35_007055: hypothetical protein [K02414]
- AAV35_007030: flagellar basal body-associated protein FliL [K02415]
- AAV35_007025: flagellar motor switch protein FliM [K02416]
- AAV35_007020: flagellar motor switch phosphatase FliY [K02417]
- AAV35_007010: hypothetical protein [K02418]
- AAV35_007005: flagellar biosynthetic protein FliP [K02419]
- AAV35_007000: EscS/YscS/HrcS family type III secretion system export apparatus protein [K02420]
- AAV35_006995: flagellar biosynthetic protein FliR [K02421]
- AAV35_006985: flagellar biosynthesis protein FlhA [K02400]
- AAV35_006990: flagellar biosynthesis protein FlhB [K02401]
- AAV35_007100: flagellar basal body rod protein FlgB [K02387]
- AAV35_007095: flagellar basal body rod protein FlgC [K02388]
- AAV35_007050: hypothetical protein [K02389]
- flgG (AAV35_007040): flagellar basal body rod protein FlgG [K02390]
- AAV35_002325: flagellar biosynthesis protein FlgC [K02391]
- AAV35_002330: flagellar hook-basal body protein [K02392]
- AAV35_003230: hypothetical protein [K02396]
- AAV35_003235: flagellar hook-associated protein FlgL [K02397]
- AAV35_003255: flagellin [K02406]
- AAV35_011305: flagellin [K02406]
- AAV35_003260: hypothetical protein [K02407]
- AAV35_003265: flagellar export chaperone FliS [K02422]
- AAV35_003270: hypothetical protein [K02423]
- AAV35_004290: motility protein
- AAV35_004295: flagellar motor protein MotS [K02557]
- AAV35_003220: flagellar biosynthesis anti-sigma factor FlgM [K02398]
- AAV35_001255: amino acid ABC transporter substrate-binding protein [K02424]
- AAV35_002715: amino acid ABC transporter substrate-binding protein [K02424]
- AAV35_010225: amino acid ABC transporter substrate-binding protein [K02424]
- AAV35_005485: RNA polymerase sigma factor RpoD [K03086]
- AAV35_008905: RNA polymerase sigma-54 factor [K03092]
- AAV35_006970: RNA polymerase subunit sigma [K02405]

Name of this pathway: Flagellar assembly - Salimicrobium jeotgali
KEGG pathway sje02040
Class: Cellular Processes > Cell motility
